Phospholipid metabolism in Parasedimentitalea marina

Class: Lipid metabolism. Proteins placed by automatic annotation (unreviewed entries).

Member: acyl phosphate:glycerol-3-phosphate acyltransferase (EC 2.3.1.275). Genes: plsY (EBB79_01875, A0A3T0MYC7)
  an acyl phosphate + sn-glycerol 3-phosphate = a 1-acyl-sn-glycero-3-phosphate + phosphate [RHEA:34075]
Member: phosphate acyltransferase (EC 2.3.1.274). Genes: plsX (EBB79_09410, A0A3T0N246)
  a fatty acyl-[ACP] + phosphate = an acyl phosphate + holo-[ACP] [RHEA:42292]
